MapMan bin: Cell cycle organisation > mitosis and meiosis > meiotic recombination > meiotic crossover > RTR Holliday junction dissolution complex > non-catalytic accessory component RMI2
Species: Brassica oleracea
Database: MapMan bin assignment (PLAZA 5.0)
Identifier: 13.3.5.5.3.4
Parent bin: Cell cycle organisation > mitosis and meiosis > meiotic recombination > meiotic crossover > RTR Holliday junction dissolution complex

Genes assigned to this bin (1):
- BolC5t29413H
